# RNA processing > RNA modification > tRNA methylation > TRM9-TRM112 tRNA uridine-methyltransferase complex > component TRM9

Organism: Carica papaya
Source: MapMan bin assignment (PLAZA 5.0)

Genes assigned to this bin (1):
- Cpa.g.sc77.98

Identifier: 16.5.7.4.1
Parent bin: RNA processing > RNA modification > tRNA methylation > TRM9-TRM112 tRNA uridine-methyltransferase complex
